Hydrogen sulfide biosynthesis in Sphingomonas abaci

Class: Sulfur metabolism. Proteins placed by automatic annotation (unreviewed entries).

Sub-pathway: sulfite from sulfate
Step 1 of 3: sulfate adenylyltransferase (EC 2.7.7.4). Genes: cysD (GGQ96_002832, A0A7W7AKU8)
  sulfate + ATP + H(+) = adenosine 5'-phosphosulfate + diphosphate [RHEA:18133]
Step 1 of 3: sulfate adenylyltransferase (EC 2.7.7.4); adenylyl-sulfate kinase (EC 2.7.1.25). Genes: cysC (GGQ96_002833, A0A7W7AMF4)
  sulfate + ATP + H(+) = adenosine 5'-phosphosulfate + diphosphate [RHEA:18133]
  adenosine 5'-phosphosulfate + ATP = 3'-phosphoadenylyl sulfate + ADP + H(+) [RHEA:24152]
